Organism: Davidia involucrata
Source: MapMan bin assignment (PLAZA 5.0)

Genes assigned to this bin (3):
- Dinv44306
- Dinv24427
- Dinv30877

MapMan bin: Lipid metabolism > fatty acid biosynthesis > acetyl-CoA generation > plastidial pyruvate dehydrogenase complex > dihydrolipoamide dehydrogenase component E3
Identifier: 5.1.2.2.3
Parent bin: Lipid metabolism > fatty acid biosynthesis > acetyl-CoA generation > plastidial pyruvate dehydrogenase complex
